# Coenzyme metabolism > chlorophyll metabolism > chlorophyll catabolism > chlorophyll b reductase complex > component NOL

Organism: Hordeum vulgare
Source: MapMan bin assignment (PLAZA 5.0)

Genes assigned to this bin (1):
- Horvu_MOREX_4H01G012600

Identifier: 7.13.2.4.2
Parent bin: Coenzyme metabolism > chlorophyll metabolism > chlorophyll catabolism > chlorophyll b reductase complex
